Pathway: RNA degradation - Acidobacterium capsulatum
KEGG pathway aca03018
Organism: Acidobacterium capsulatum (Prokaryotes > Bacteria > Acidobacteriota > Acidobacterium)
Genes are placed on KEGG's reference pathway by orthology. The organism may not use every step.
Class: Genetic Information Processing > Folding, sorting and degradation

The correct processing, quality control and turnover of cellular RNA molecules are critical to many aspects in the expression of genetic information. In eukaryotes, two major pathways of mRNA decay exist and both pathways are initiated by poly(A) shortening of the mRNA. In the 5' to 3' pathway, this is followed by decapping which then permits the 5' to 3' exonucleolytic degradation of transcripts. In the 3' to 5' pathway, the exosome, a large multisubunit complex, plays a key role. The exosome exists in archaeal cells, too. In bacteria, endoribonuclease E, a key enzyme involved in RNA decay and processing, organizes a protein complex called degradosome. RNase E or R interacts with the phosphate-dependent exoribonuclease polynucleotide phosphorylase, DEAD-box helicases, and additional factors in the RNA-degrading complex.

Genes:
* ACP_1673: ribonuclease, Rne/Rng family, insertion [K08300; EC 3.1.26.12]
* eno (ACP_0300): phosphopyruvate hydratase [K01689; EC 4.2.1.11]
* pnpA (ACP_0149): polyribonucleotide nucleotidyltransferase [K00962; EC 2.7.7.8]
* ACP_2350: ATP-dependent RNA helicase [K11927; EC 5.6.2.7]
* rnr (ACP_2014): ribonuclease R [K12573; EC 3.1.13.1]
* recQ (ACP_0647): ATP-dependent DNA helicase RecQ [K03654; EC 5.6.2.4]
* rho (ACP_2495): transcription termination factor Rho [K03628]
* ACP_1469: metallo-beta-lactamase family protein [K12574; EC 3.1.-.-]
* dnaK (ACP_0797): chaperone protein DnaK [K04043]
* hscA (ACP_2549): Fe-S protein assembly chaperone HscA [K04043]
* groL (ACP_0721): chaperonin GroEL [K04077; EC 5.6.1.7]
* ACP_0946: hypothetical protein [K03666]
* ACP_1035: Hfq protein [K03666]
* ppk (ACP_3449): polyphosphate kinase [K00937; EC 2.7.4.1]
* ACP_2222: tRNA nucleotidyltransferase/poly(A) polymerase family protein [K00974; EC 2.7.7.72, 3.1.3.-, 3.1.4.-]
